# Sphingolipid metabolism - Akkermansia biwaensis
KEGG pathway abiw00600
Organism: Akkermansia biwaensis (Prokaryotes > Bacteria > Verrucomicrobiota > Akkermansia)
Derived from the reference map by orthology, which does not show that the pathway is active here.
Class: Metabolism > Lipid metabolism

Reactions
- Digalactosylceramide => Galactosylceramide. Digalactosylceramide + H2O <=> Galactosylceramide + D-Galactose (R04019, EC 3.2.1.22). Catalysed by alpha-galactosidase: Abiwalacus_09310, Abiwalacus_09590.
- Lactosylceramide => Glucosylceramide. Lactosylceramide + H2O <=> Glucosylceramide + D-Galactose (R03355, EC 3.2.1.23). Catalysed by beta-galactosidase: Abiwalacus_00780, Abiwalacus_00790, Abiwalacus_05460, Abiwalacus_06150, Abiwalacus_09710.
- Gangliotriaosylceramide-II3 sulfate => Lactosylceramide sulfate. Gangliotriaosylceramide-II3 sulfate + H2O <=> Lactosylceramide sulfate + N-Acetyl-D-galactosamine (R12963, EC 3.2.1.52). Catalysed by hexosaminidase: Abiwalacus_07360, Abiwalacus_09140, Abiwalacus_11830, Abiwalacus_12940, Abiwalacus_23310, Abiwalacus_23320, Abiwalacus_25110.
- GM4 => Galactosylceramide. Galactosylceramide + N-Acetylneuraminate <=> GM4 + H2O (R04018, EC 3.2.1.18). Catalysed by sialidase-1: Abiwalacus_19680.
- Globoside => alpha-D-Galactosyl-(1->4)-beta-D-galactosyl-(1->4)-beta-D-glucosyl-(1<->1)-ceramide. alpha-D-Galactosyl-(1->4)-beta-D-galactosyl-(1->4)-beta-D-glucosyl-(1<->1)-ceramide + N-Acetyl-D-galactosamine <=> Globoside + H2O (R04184, EC 3.2.1.52). Catalysed by hexosaminidase: Abiwalacus_07360, Abiwalacus_09140, Abiwalacus_11830, Abiwalacus_12940, Abiwalacus_23310, Abiwalacus_23320, Abiwalacus_25110.
- alpha-D-Galactosyl-(1->4)-beta-D-galactosyl-(1->4)-beta-D-glucosyl-(1<->1)-ceramide => Lactosylceramide. alpha-D-Galactosyl-(1->4)-beta-D-galactosyl-(1->4)-beta-D-glucosyl-(1<->1)-ceramide + H2O <=> D-Galactose + Lactosylceramide (R03618, EC 3.2.1.22). Catalysed by alpha-galactosidase: Abiwalacus_09310, Abiwalacus_09590.
- N-Acetyl-D-galactosaminyl-(N-acetylneuraminyl)-D-galactosyl-D-glucosylceramide => GM3. N-Acetyl-D-galactosaminyl-(N-acetylneuraminyl)-D-galactosyl-D-glucosylceramide + H2O <=> GM3 + N-Acetyl-D-galactosamine (R04586, EC 3.2.1.52). Catalysed by hexosaminidase: Abiwalacus_07360, Abiwalacus_09140, Abiwalacus_11830, Abiwalacus_12940, Abiwalacus_23310, Abiwalacus_23320, Abiwalacus_25110.
- GM3 => Lactosylceramide. Lactosylceramide + N-Acetylneuraminate <=> GM3 + H2O (R03491, EC 3.2.1.18). Catalysed by sialidase-1: Abiwalacus_19680.
- GA2 => Lactosylceramide. GA2 + H2O <=> Lactosylceramide + N-Acetyl-D-galactosamine (R03492, EC 3.2.1.52). Catalysed by hexosaminidase: Abiwalacus_07360, Abiwalacus_09140, Abiwalacus_11830, Abiwalacus_12940, Abiwalacus_23310, Abiwalacus_23320, Abiwalacus_25110.
